# Photosynthesis > photophosphorylation > chlororespiration > NADH dehydrogenase-like (NDH) complex > subcomplex A > component NdhO

Organism: Cardamine hirsuta
Source: MapMan bin assignment (PLAZA 5.0)

Genes assigned to this bin (1):
- CARHR068200

Identifier: 1.1.8.1.2.8
Parent bin: Photosynthesis > photophosphorylation > chlororespiration > NADH dehydrogenase-like (NDH) complex > subcomplex A
